L-lysine degradation via saccharopine pathway in Chlamydia caviae GPIC

Class: Amino-acid degradation. Proteins placed by automatic annotation (unreviewed entries).

Sub-pathway: glutaryl-CoA from L-lysine
Step 6 of 6: dihydrolipoyllysine-residue succinyltransferase (EC 2.3.1.61). Genes: sucB (CCA_00421, Q823I9)
  N(6)-[(R)-dihydrolipoyl]-L-lysyl-[protein] + succinyl-CoA = N(6)-[(R)-S(8)-succinyldihydrolipoyl]-L-lysyl-[protein] + CoA [RHEA:15213]
